# Thiamine metabolism - Bacillus vallismortis
KEGG pathway bvm00730
Organism: Bacillus vallismortis (Prokaryotes > Bacteria > Bacilli > Bacillus)
The steps and any description are KEGG's general ones. This genome's genes are matched to them by orthology.
Class: Metabolism > Metabolism of cofactors and vitamins

[Thiamine biosynthesis, prokaryotes, AIR (+ DXP/glycine) => TMP/TPP (module M00895, complete in this genome)]
Step 1: Sulfur-carrier protein => Adenylyl-[sulfur-carrier protein]. Sulfur-carrier protein + ATP <=> Adenylyl-[sulfur-carrier protein] + Diphosphate (R07459, EC 2.7.7.73). Catalysed by sulfur carrier protein ThiS adenylyltransferase: B9C48_05885.
Step 2: Adenylyl-[sulfur-carrier protein] => Thiocarboxy-[sulfur-carrier protein]. [Enzyme]-S-sulfanylcysteine + Adenylyl-[sulfur-carrier protein] + Reduced acceptor <=> AMP + Thiocarboxy-[sulfur-carrier protein] + [Enzyme]-cysteine + Acceptor (R07461, EC 2.8.1.4). Catalysed by tRNA uracil 4-sulfurtransferase: B9C48_13560.
Step 3: New starting compound: Glycine => Iminoglycine. Glycine + Oxygen <=> Iminoglycine + Hydrogen peroxide (R07463, EC 1.4.3.19). Catalysed by glycine oxidase: B9C48_05870.
Step 4: 1-Deoxy-D-xylulose 5-phosphate + Iminoglycine + Thiocarboxy-[sulfur-carrier protein] => 2-[(2R,5Z)-2-Carboxy-4-methylthiazol-5(2H)-ylidene]ethyl phosphate. 1-Deoxy-D-xylulose 5-phosphate + Iminoglycine + Thiocarboxy-[sulfur-carrier protein] <=> 2-[(2R,5Z)-2-Carboxy-4-methylthiazol-5(2H)-ylidene]ethyl phosphate + Sulfur-carrier protein + 2 H2O (R10247, EC 2.8.1.10). Catalysed by thiazole synthase: B9C48_05880.
Step 5: 2-[(2R,5Z)-2-Carboxy-4-methylthiazol-5(2H)-ylidene]ethyl phosphate <=> 2-(2-Carboxy-4-methylthiazol-5-yl)ethyl phosphate (R09977, EC 5.3.99.10). Catalysed by thiazole tautomerase (transcriptional regulator TenI): B9C48_05865.
Step 6: New starting compound: Aminoimidazole ribotide => 4-Amino-2-methyl-5-(phosphooxymethyl)pyrimidine. Aminoimidazole ribotide + S-Adenosyl-L-methionine <=> 4-Amino-2-methyl-5-(phosphooxymethyl)pyrimidine + 5'-Deoxyadenosine + L-Methionine + Formate + CO (R03472, EC 4.1.99.17). Catalysed by phosphomethylpyrimidine synthase: B9C48_04490.
Step 7: 4-Amino-2-methyl-5-(phosphooxymethyl)pyrimidine => 4-Amino-5-hydroxymethyl-2-methylpyrimidine diphosphate. ATP + 4-Amino-2-methyl-5-(phosphooxymethyl)pyrimidine <=> ADP + 4-Amino-5-hydroxymethyl-2-methylpyrimidine diphosphate (R04509, EC 2.7.4.7). Catalysed by hydroxymethylpyrimidine/phosphomethylpyrimidine kinase: B9C48_05890.
Step 8: 4-Amino-5-hydroxymethyl-2-methylpyrimidine diphosphate + 2-(2-Carboxy-4-methylthiazol-5-yl)ethyl phosphate => Thiamin monophosphate. 4-Amino-5-hydroxymethyl-2-methylpyrimidine diphosphate + 2-(2-Carboxy-4-methylthiazol-5-yl)ethyl phosphate <=> Thiamin monophosphate + Diphosphate + CO2 (R10712, EC 2.5.1.3). Catalysed by thiamine-phosphate pyrophosphorylase: B9C48_18165.
Step 9: Thiamin monophosphate => Thiamin diphosphate. ATP + Thiamin monophosphate <=> ADP + Thiamin diphosphate (R00617, EC 2.7.4.16). Catalysed by thiamine-monophosphate kinase: B9C48_03140.

[Thiamine salvage pathway, HMP/HET => TMP (module M00899, complete in this genome)]
Step 1: 5-(2-Hydroxyethyl)-4-methylthiazole => 4-Methyl-5-(2-phosphooxyethyl)thiazole. ATP + 5-(2-Hydroxyethyl)-4-methylthiazole <=> ADP + 4-Methyl-5-(2-phosphooxyethyl)thiazole (R04448, EC 2.7.1.50). Catalysed by hydroxyethylthiazole kinase: B9C48_18170.
Step 2: New starting compound: 4-Amino-5-hydroxymethyl-2-methylpyrimidine => 4-Amino-2-methyl-5-(phosphooxymethyl)pyrimidine. ATP + 4-Amino-5-hydroxymethyl-2-methylpyrimidine <=> ADP + 4-Amino-2-methyl-5-(phosphooxymethyl)pyrimidine (R03471, EC 2.7.1.49). Catalysed by hydroxymethylpyrimidine/phosphomethylpyrimidine kinase: B9C48_05890.
Step 3: 4-Amino-2-methyl-5-(phosphooxymethyl)pyrimidine => 4-Amino-5-hydroxymethyl-2-methylpyrimidine diphosphate. Reaction R04509 (B9C48_05890), as in step 7 of module M00895.
Step 4: 4-Amino-5-hydroxymethyl-2-methylpyrimidine diphosphate + 4-Methyl-5-(2-phosphooxyethyl)thiazole => Thiamin monophosphate. 4-Amino-5-hydroxymethyl-2-methylpyrimidine diphosphate + 4-Methyl-5-(2-phosphooxyethyl)thiazole <=> Diphosphate + Thiamin monophosphate (R03223, EC 2.5.1.3). Catalysed by thiamine-phosphate pyrophosphorylase: B9C48_18165.

[Further reactions]
  Thiamin monophosphate => Thiamine. Thiamin monophosphate + H2O <=> Thiamine + Orthophosphate (R02135, EC 3.1.3.1). Catalysed by alkaline phosphatase: B9C48_04825.
  Thiamine => Thiamin diphosphate. ATP + Thiamine <=> AMP + Thiamin diphosphate (R00619, EC 2.7.6.2). Catalysed by thiamine pyrophosphokinase: B9C48_07985.
  Thiamin diphosphate => Thiamin triphosphate. Thiamin diphosphate + ADP <=> Thiamin triphosphate + AMP (R11319, EC 2.7.4.3). Catalysed by adenylate kinase: B9C48_00835.
  Thiamine => 4-Amino-5-hydroxymethyl-2-methylpyrimidine + 5-(2-Hydroxyethyl)-4-methylthiazole. Thiamine + H2O <=> 4-Amino-5-hydroxymethyl-2-methylpyrimidine + 5-(2-Hydroxyethyl)-4-methylthiazole + H+ (R02133, EC 3.5.99.2). Catalysed by thiaminase (transcriptional activator TenA): B9C48_05860.
  N-Formyl-4-amino-5-aminomethyl-2-methylpyrimidine => 4-Amino-5-aminomethyl-2-methylpyrimidine. N-Formyl-4-amino-5-aminomethyl-2-methylpyrimidine + H2O <=> 4-Amino-5-aminomethyl-2-methylpyrimidine + Formate (R11313, EC 3.5.1.-). Catalysed by formylaminopyrimidine deformylase: B9C48_07750.
  4-Amino-5-aminomethyl-2-methylpyrimidine => 4-Amino-5-hydroxymethyl-2-methylpyrimidine. 4-Amino-5-aminomethyl-2-methylpyrimidine + H2O <=> 4-Amino-5-hydroxymethyl-2-methylpyrimidine + Ammonia (R09993, EC 3.5.99.2). Catalysed by thiaminase (transcriptional activator TenA): B9C48_05860.
  D-Glyceraldehyde 3-phosphate + Pyruvate => 1-Deoxy-D-xylulose 5-phosphate. Pyruvate + D-Glyceraldehyde 3-phosphate <=> 1-Deoxy-D-xylulose 5-phosphate + CO2 (R05636, EC 2.2.1.7). Catalysed by 1-deoxy-D-xylulose-5-phosphate synthase: B9C48_11500.
  [Enzyme]-cysteine + L-Cysteine => [Enzyme]-S-sulfanylcysteine. [Enzyme]-cysteine + L-Cysteine <=> [Enzyme]-S-sulfanylcysteine + L-Alanine (R07460, EC 2.8.1.7). Catalysed by cysteine desulfurase: B9C48_12595, B9C48_12750, B9C48_13565.

[Other genes on the map]
  B9C48_07975: ribosome small subunit-dependent GTPase

[Modules complete in this genome]
  Thiamine salvage pathway, HMP/HET => TMP (M00899)
  Thiamine biosynthesis, prokaryotes, AIR (+ DXP/glycine) => TMP/TPP (M00895)
